Organism: Tripterygium wilfordii
Source: MapMan bin assignment (PLAZA 5.0)

Genes assigned to this bin (68):
TWI77G0496 TWI75G0669 TWI32G0063 TWI38G1992 TWI77G0503 TWI60G1653 TWI74G1385 TWI34G0567 TWI79G1076 TWI38G2025 TWI34G1788 TWI15G1186 TWI74G1401 TWI77G0488 TWI79G1640 TWI15G0616 TWI75G1605 TWI63G1094 TWI73G0627 TWI53G1623 TWI77G0560 TWI15G1153 TWI79G1181 TWI53G0461 TWI75G1500
TWI36G0484 TWI59G1314 TWI12G0395 TWI74G1313 TWI36G0075 TWI18G1108 TWI53G1610 TWI15G0143 TWI74G1588 TWI79G0422 TWI15G1106 TWI60G1678 TWI74G0076 TWI31G0206 TWI53G1834 TWI15G1116 TWI09G1594 TWI12G0460 TWI53G1405 TWI31G0587 TWI18G1275 TWI63G0100 TWI73G0084 TWI53G0302 TWI32G0278
TWI31G0198 TWI32G0475 TWI81G0515 TWI75G0678 TWI79G0153 TWI14G0593 TWI81G0057 TWI56G0937 TWI60G1500 TWI39G1132 TWI15G0702 TWI34G1156 TWI53G0039 TWI75G0792 TWI74G0993 TWI12G0256 TWI79G1293 TWI15G0018

MapMan bin: Multi-process regulation > calcium-dependent signalling > calcium sensor (CML)
Identifier: 27.7.2
Parent bin: Multi-process regulation > calcium-dependent signalling
